Pyridoxine 5'-phosphate biosynthesis in Allostigmatella aurantiaca DW4/3-1

Class: Cofactor biosynthesis. Proteins placed by automatic annotation (unreviewed entries).

Sub-pathway: pyridoxine 5'-phosphate from D-erythrose 4-phosphate
Step 3 of 5: phosphoserine transaminase (EC 2.6.1.52). Genes: serC (STAUR_5720, E3FVU2)
  4-(phosphooxy)-L-threonine + 2-oxoglutarate = (R)-3-hydroxy-2-oxo-4-phosphooxybutanoate + L-glutamate [RHEA:16573]
  O-phospho-L-serine + 2-oxoglutarate = 3-phosphooxypyruvate + L-glutamate [RHEA:14329]
Step 5 of 5: pyridoxine 5'-phosphate synthase (EC 2.6.99.2). Genes: pdxJ (STAUR_4732, Q08QH7)
  3-amino-2-oxopropyl phosphate + 1-deoxy-D-xylulose 5-phosphate = pyridoxine 5'-phosphate + phosphate + 2 H2O + H(+) [RHEA:15265]
